Arginine biosynthesis - Seriola dumerili (greater amberjack)
KEGG pathway sdu00220
Organism: Seriola dumerili (greater amberjack) (Eukaryotes > Animals > Fishes > other Teleostei)
Genes are placed on KEGG's reference pathway by orthology. The organism may not use every step.
Class: Metabolism > Amino acid metabolism

## Urea cycle (module M00029, complete in this genome)
1) Ammonia => Carbamoyl phosphate. 2 ATP + Ammonia + CO2 + H2O <=> 2 ADP + Orthophosphate + Carbamoyl phosphate (R00149, EC 6.3.4.16). Catalysed by carbamoyl-phosphate synthase (ammonia): cps1 (111218322).
2) Carbamoyl phosphate + L-Ornithine => L-Citrulline. Carbamoyl phosphate + L-Ornithine <=> Orthophosphate + L-Citrulline (R01398, EC 2.1.3.3). Catalysed by ornithine carbamoyltransferase: otc (111218354).
3) L-Citrulline + L-Aspartate => N-(L-Arginino)succinate. ATP + L-Citrulline + L-Aspartate <=> AMP + Diphosphate + N-(L-Arginino)succinate (R01954, EC 6.3.4.5). Catalysed by argininosuccinate synthase: ass1 (111239568).
4) N-(L-Arginino)succinate => L-Arginine + Fumarate. N-(L-Arginino)succinate <=> Fumarate + L-Arginine (R01086, EC 4.3.2.1). Catalysed by argininosuccinate lyase: asl (111217235).
5) L-Arginine => L-Ornithine + Urea. L-Arginine + H2O <=> L-Ornithine + Urea (R00551, EC 3.5.3.1). Catalysed by arginase: arg1 (111219665), arg2 (111237155).

## Ornithine-ammonia cycle (module M00978, partly present)
1) Ammonia => L-Glutamine. ATP + L-Glutamate + Ammonia <=> ADP + Orthophosphate + L-Glutamine (R00253, EC 6.3.1.2). Catalysed by glutamine synthetase: glula (111238971), glulb (111231924), 111238483.
2) L-Glutamine => Carbamoyl phosphate. 2 ATP + L-Glutamine + HCO3- + H2O <=> 2 ADP + Orthophosphate + L-Glutamate + Carbamoyl phosphate (R00575, EC 6.3.5.5). Catalysed by carbamoyl-phosphate synthase / aspartate carbamoyltransferase / dihydroorotase: cad (111235926).
3) Carbamoyl phosphate => L-Citrulline. Reaction R01398 (otc), as in step 2 of module M00029.
4) L-Citrulline => N-(L-Arginino)succinate. Reaction R01954 (ass1), as in step 3 of module M00029.
5) N-(L-Arginino)succinate => L-Arginine. Reaction R01086 (asl), as in step 4 of module M00029.
6) L-Arginine => CO2 + Ammonia. Reaction R13308. No gene is listed for this step.

## Further reactions
* L-Glutamate => N-Acetyl-L-glutamate. Acetyl-CoA + L-Glutamate <=> CoA + N-Acetyl-L-glutamate (R00259, EC 2.3.1.1). Catalysed by N-acetylglutamate synthase: nags (111223697).
* N-Acetylornithine => L-Ornithine. N-Acetylornithine + H2O <=> Acetate + L-Ornithine (R00669, EC 3.5.1.14). Catalysed by aminoacylase: acy1 (111222940).
* L-Glutamate <=> Ammonia. L-Glutamate + NAD+ + H2O <=> 2-Oxoglutarate + Ammonia + NADH + H+ (R00243, EC 1.4.1.3). Catalysed by glutamate dehydrogenase (NAD(P)+): glud1b (111220389), 111224197.
* L-Glutamate <=> Ammonia. L-Glutamate + NADP+ + H2O <=> 2-Oxoglutarate + Ammonia + NADPH + H+ (R00248, EC 1.4.1.3). Catalysed by glutamate dehydrogenase (NAD(P)+): glud1b, 111224197.
* L-Arginine <=> L-Citrulline. 2 L-Arginine + 4 Oxygen + 3 NADPH + 3 H+ <=> 2 Nitric oxide + 2 L-Citrulline + 3 NADP+ + 4 H2O (R00557, EC 1.14.13.39). Catalysed by nitric-oxide synthase, brain: nos1 (111227324).
* L-Glutamine => Ammonia. L-Glutamine + H2O <=> L-Glutamate + Ammonia (R00256, EC 3.5.1.2, 6.3.5.5). Catalysed by glutaminase: glsb (111218103), 111217302, glsa (111222702), gls2b (111233583), glsl (111231887); carbamoyl-phosphate synthase / aspartate carbamoyltransferase / dihydroorotase: cad.
* 2-Oxoglutarate => L-Glutamate. L-Alanine + 2-Oxoglutarate <=> Pyruvate + L-Glutamate (R00258, EC 2.6.1.2). Catalysed by alanine transaminase: 111227582, 111227483, gpt (111230989), 111231011, si:ch211-217a12.1 (111237229).
* 2-Oxoglutarate => L-Glutamate. L-Aspartate + 2-Oxoglutarate <=> Oxaloacetate + L-Glutamate (R00355, EC 2.6.1.1). Catalysed by aspartate aminotransferase, cytoplasmic: 111235841, got1l1 (111227212), got1 (111235370); aspartate aminotransferase, mitochondrial: got2 (111220292).

## Compounds on the reference map, across all species
CO2; Ammonia; L-Glutamate; 2-Oxoglutarate; L-Aspartate; L-Arginine; L-Glutamine; L-Ornithine; Urea; Fumarate; Carbamoyl phosphate; L-Citrulline; N-Acetylornithine; N-Acetyl-L-glutamate; Urea-1-carboxylate; N-Acetyl-L-glutamate 5-semialdehyde; N-(L-Arginino)succinate; N-Acetyl-L-glutamate 5-phosphate; N-Acetyl-L-citrulline; LysW-L-glutamate; LysW-L-glutamyl 5-phosphate; LysW-L-glutamate 5-semialdehyde; LysW-L-ornithine

## Modules complete in this genome
* Urea cycle (M00029)
* Arginine biosynthesis, ornithine => arginine (M00844)

## Related pathways
* Citrate cycle (TCA cycle); Pyrimidine metabolism; Alanine, aspartate and glutamate metabolism; Arginine and proline metabolism; D-Amino acid metabolism; Nitrogen metabolism
